# RNA processing > RNA 3'-end processing > mRNA polyadenylation > Cleavage and Polyadenylation Specificity Factor (CPSF) complex > component CPSF160/Yhh1

Organism: Pisum sativum
Source: MapMan bin assignment (PLAZA 5.0)

Genes assigned to this bin (2):
- Psat1g115120
- Psat1g115160

Identifier: 16.3.1.2.1
Parent bin: RNA processing > RNA 3'-end processing > mRNA polyadenylation > Cleavage and Polyadenylation Specificity Factor (CPSF) complex
